Glycerol degradation via glycerol kinase pathway in Jiangella mangrovi

Class: Polyol metabolism. Proteins placed by automatic annotation (unreviewed entries).

Sub-pathway: sn-glycerol 3-phosphate from glycerol
Step 1 of 1: glycerol kinase (EC 2.7.1.30). Genes: glpK (HD601_000359, A0A7W9GL48)
  glycerol + ATP = sn-glycerol 3-phosphate + ADP + H(+) [RHEA:21644]
